Selenocysteinyl-tRNA(Sec) biosynthesis in Mycoplasmopsis alligatoris A21JP2

Class: Aminoacyl-tRNA biosynthesis. Proteins placed by automatic annotation (unreviewed entries).

Sub-pathway: L-seryl-tRNA(Sec) from L-serine and tRNA(Sec)
Step 1 of 1: serine--tRNA ligase (EC 6.1.1.11). Genes: serS (MALL_0426, D4XWK4)
  tRNA(Ser) + L-serine + ATP = L-seryl-tRNA(Ser) + AMP + diphosphate + H(+) [RHEA:12292]
  tRNA(Sec) + L-serine + ATP = L-seryl-tRNA(Sec) + AMP + diphosphate + H(+) [RHEA:42580]
